Sterol biosynthesis

Organism: Eragrostis curvula
Source: Plant Reactome R-ECU-1119370; GO: sterol biosynthetic process (GO:0016126)

Inferred computationally, by protein orthology, from the curated rice pathway; names of forms and residue numbers follow that pathway's proteins.

Part of: Secondary metabolism

Steps, following the curated links (steps without a link are placed after those that make their inputs):

Reaction 1: Sterol 14-demethylase
NADPH + O2 + obtusifoliol + H+ -> H2O + NADP+ + HCOOH + (4alpha)-methyl-(5alpha)-ergosta-8,14,24(28)-trien-3beta-ol
Takes place in: cytosol
Catalysed by: Homologues of cytochrome P450 (LOC_OS05G34380.1), sterol 14-demethylase activity (EC 1.14.14.154)
Where:
  HCOOH = formate
  Homologues of cytochrome P450 (LOC_OS05G34380.1) = any of EJB05_27389, EJB05_27390
Next: step 2

Reaction 2: (4alpha)-methyl-(5alpha)-ergosta-8,14,24(28)-trien-3beta-ol+NADPH->4alpha-methylfecosterol+NADP+
(4alpha)-methyl-(5alpha)-ergosta-8,14,24(28)-trien-3beta-ol + NADPH -> 4alpha-methylfecosterol + NADP+
Takes place in: cytosol
Catalysed by: Homologues of delta14-sterol reductase (LOC_OS01G25189.1), Delta14-sterol reductase activity (EC 1.3.1.70)
Where:
  Homologues of delta14-sterol reductase (LOC_OS01G25189.1) = any of EJB05_44090, EJB05_44130
Next: step 3

Reaction 3: 4alpha-methylfecosterol->24-methylenelophenol
4alpha-methylfecosterol -> 24-methylenelophenol
Takes place in: cytosol
Catalysed by: Homologues of 3-beta-hydroxysteroid-Delta-isomerase (LOC_OS01G01369.1), cholestenol delta-isomerase activity (EC 5.3.3.5)
Where:
  24-methylenelophenol = 24-methylidenelophenol
  Homologues of 3-beta-hydroxysteroid-Delta-isomerase (LOC_OS01G01369.1) = any of EJB05_32030, EJB05_56542

Reaction 4: Farnesyl-diphosphate farnesyltransferase
FAPP -> PPi + PSQPP
Takes place in: cytosol
Catalysed by: Homologues of squalene synthetase (LOC_OS03G59040.1), obsolete farnesyl-diphosphate farnesyltransferase activity (EC 2.5.1.21)
Where:
  FAPP = 2-trans,6-trans-farnesyl diphosphate(3-)
  PSQPP = presqualene diphosphate
  Homologues of squalene synthetase (LOC_OS03G59040.1) = any of EJB05_03954, EJB05_03974
Next: step 5

Reaction 5: presqualene diphosphate+NAD(P)H->squalene+NAD(P)++diphosphate
PSQPP + NAD(P)H -> SQNE + NAD(P)+ + PPi
Takes place in: cytosol
Catalysed by: Homologues of squalene synthetase (LOC_OS03G59040.1), obsolete farnesyl-diphosphate farnesyltransferase activity (EC 2.5.1.21)
Where:
  NAD(P)H = any of NADH, NADPH
  SQNE = squalene
  NAD(P)+ = any of NAD+, NADP+

Reaction 6: S-adenosyl-L-methionine+cycloartenol->S-adenosyl-L-homocysteine+24-methylenecycloartenol
AdoMet + cycloartenol -> AdoHcy + 24-methylenecycloartenol
Takes place in: cytosol
Catalysed by: Homologues of cycloartenol-C-24-methyltransferase 1 (LOC_OS07G10600.1), sterol 24-C-methyltransferase activity (EC 2.1.1.41)
Where:
  AdoMet = S-adenosyl-L-methionine zwitterion
  AdoHcy = S-adenosyl-L-homocysteine zwitterion
  Homologues of cycloartenol-C-24-methyltransferase 1 (LOC_OS07G10600.1) = any of EJB05_13592, EJB05_13529

Reaction 7: 5-dehydro episterol+NADPH->24-methylenecholesterol+NADP+
5-dehydro episterol + NADPH -> 24-methylenecholesterol + NADP+
Takes place in: cytosol
Catalysed by: EJB05_21732, 7-dehydrocholesterol reductase activity (EC 1.3.1.21)

Genes (11): EJB05_03954, EJB05_03974, EJB05_13529, EJB05_13592, EJB05_21732, EJB05_27389, EJB05_27390, EJB05_32030, EJB05_44090, EJB05_44130, EJB05_56542